L-methionine biosynthesis via salvage pathway in Spiroplasma mirum ATCC 29335

Class: Amino-acid biosynthesis. Proteins placed by automatic annotation (unreviewed entries).

Other members. Genes: P344_03030 (W0GKZ8)
